# alpha-Linolenic acid metabolism - Mumia sp. ZJ1417
KEGG pathway muz00592
Organism: Mumia sp. ZJ1417 (Prokaryotes > Bacteria > Actinomycetota > Mumia)
Genes are placed on KEGG's reference pathway by orthology. The organism may not use every step.
Class: Metabolism > Lipid metabolism

## Reactions
OPC8-CoA => trans-2-Enoyl-OPC8-CoA. OPC8-CoA + FAD <=> trans-2-Enoyl-OPC8-CoA + FADH2 (R07888, EC 1.3.3.6). Catalysed by acyl-CoA oxidase: H4N58_17990.
3-Oxo-OPC8-CoA => OPC6-CoA. OPC6-CoA + Acetyl-CoA <=> CoA + 3-Oxo-OPC8-CoA (R07891, EC 2.3.1.16). Catalysed by acetyl-CoA acyltransferase: H4N58_19865.
OPC6-CoA => trans-2-Enoyl-OPC6-CoA. OPC6-CoA + FAD <=> trans-2-Enoyl-OPC6-CoA + FADH2 (R07892, EC 1.3.3.6). Catalysed by acyl-CoA oxidase: H4N58_17990.
3-Oxo-OPC6-CoA => OPC4-CoA. OPC4-CoA + Acetyl-CoA <=> CoA + 3-Oxo-OPC6-CoA (R07895, EC 2.3.1.16). Catalysed by acetyl-CoA acyltransferase: H4N58_19865.
OPC4-CoA => trans-2-Enoyl-OPC4-CoA. OPC4-CoA + FAD <=> trans-2-Enoyl-OPC4-CoA + FADH2 (R07896, EC 1.3.3.6). Catalysed by acyl-CoA oxidase: H4N58_17990.
3-Oxo-OPC4-CoA => (+)-7-Isojasmonic acid CoA. (+)-7-Isojasmonic acid CoA + Acetyl-CoA <=> CoA + 3-Oxo-OPC4-CoA (R07899, EC 2.3.1.16). Catalysed by acetyl-CoA acyltransferase: H4N58_19865.
